Protein lipoylation via endogenous pathway in Sphingomonas panacis

Class: Protein modification. Proteins placed by automatic annotation (unreviewed entries).

Sub-pathway: protein N(6)-(lipoyl)lysine from octanoyl-[acyl-carrier-protein]
Step 1 of 2: lipoyl(octanoyl) transferase (EC 2.3.1.181). Genes: lipB (AWL63_11975, A0A1B3ZAW8)
  octanoyl-[ACP] + L-lysyl-[protein] = N(6)-octanoyl-L-lysyl-[protein] + holo-[ACP] + H(+) [RHEA:17665]
Step 2 of 2: lipoyl synthase (EC 2.8.1.8). Genes: lipA (AWL63_14075, A0A1B3ZH96)
  [[Fe-S] cluster scaffold protein carrying a second [4Fe-4S](2+) cluster] + N(6)-octanoyl-L-lysyl-[protein] + 2 oxidized [2Fe-2S]-[ferredoxin] + 2 S-adenosyl-L-methionine + 4 H(+) = [[Fe-S] cluster scaffold protein] + N(6)-[(R)-dihydrolipoyl]-L-lysyl-[protein] + 4 Fe(3+) + 2 hydrogen sulfide + 2 5'-deoxyadenosine + 2 L-methionine + 2 reduced [2Fe-2S]-[ferredoxin] [RHEA:16585]
